Organism: Amborella trichopoda
Source: MapMan bin assignment (PLAZA 5.0)

Genes assigned to this bin (1):
- ATR0787G147

MapMan bin: Nucleotide metabolism > pyrimidines > de novo biosynthesis > carbamoyl phosphate synthetase heterodimer > small subunit
Identifier: 6.2.1.1.2
Parent bin: Nucleotide metabolism > pyrimidines > de novo biosynthesis > carbamoyl phosphate synthetase heterodimer
